Protein biosynthesis > aminoacyl-tRNA synthetase activities > glutamate-tRNA ligase
Calamus simplicifolius, MapMan bin assignment (PLAZA 5.0)

Identifier: 17.2.7
Parent bin: Protein biosynthesis > aminoacyl-tRNA synthetase activities

Genes assigned to this bin (3):
- CALSI_Maker00008553
- CALSI_Maker00008706
- CALSI_Maker00032031
